Organism: Cardamine hirsuta
Source: MapMan bin assignment (PLAZA 5.0)

Subgroup 1 (4):
CARHR024650, CARHR063090, CARHR183830, CARHR292520

Subgroup 2 (9):
CARHR045310, CARHR065190, CARHR087990, CARHR144560, CARHR144880, CARHR205870, CARHR247310, CARHR267010, CARHR285150

Subgroup 3 (2):
CARHR033850, CARHR136900

MapMan bin: Protein modification > phosphorylation > TKL protein kinase superfamily > LRR-X protein kinase families
Identifier: 18.4.1.10
Parent bin: Protein modification > phosphorylation > TKL protein kinase superfamily
Child terms with annotated genes: Protein modification > phosphorylation > TKL protein kinase superfamily > LRR-X protein kinase families > protein kinase (LRR-Xa) (4); Protein modification > phosphorylation > TKL protein kinase superfamily > LRR-X protein kinase families > protein kinase (LRR-Xb) (9); Protein modification > phosphorylation > TKL protein kinase superfamily > LRR-X protein kinase families > protein kinase (LRR-Xc) (2)
